Sphingolipid metabolism in unclassified Ruminococcaceae (metagenomic species pangenome msp_0249)
Subsystem of Gut microbiome atlas model msp_0249, a genome-scale metabolic model of unclassified Ruminococcaceae (metagenomic species pangenome msp_0249). It holds 7 reactions.
The model file names no subsystems; reactions are grouped by the subsystem or pathway that their identifiers have in BiGG, VMH, KEGG or MetaCyc, so a group may be only a fragment of its pathway.

1. Sphinganine:NADP+ 3-oxidoreductase, EC 1.1.1.102
   NADPH + H+ + 3-Dehydrosphinganine → NADP + Sphinganine  (cytosol)

2. beta-D-Galactosyl-1,4-beta-D-glucosylceramide galactohydrolase, EC 3.2.1.23
   H2O + LacCer → beta D-Galactose + Glucocerebroside  (cytosol)

3. D-Glucosyl-N-acylsphingosine glucohydrolase, EC 3.2.1.45
   H2O + Glucocerebroside → D-Glucose + Ceramide  (cytosol)

4. Acylneuraminyl hydrolase, EC 3.2.1.18
   H2O + GM4 → Neu5Ac + Cerebroside  (cytosol)

5. Sulfatide sulfohydrolase, EC 3.1.6.1, 3.1.6.8
   H2O + Sulfatide → Sulfate + H+ + Cerebroside  (cytosol)

6. beta-D-Galactosyl-1,4-beta-D-glucosylceramide galactohydrolase, EC 3.2.1.23
   H2O + LacCer → Galactose + Glucocerebroside  (cytosol)

7. Digalactosylceramide galactohydrolase, EC 3.2.1.22
   H2O + Digalactosylceramide → Galactose + Cerebroside  (cytosol)